Sulfur metabolism in Erwinia amylovora CFBP1430
Subsystem of EMBL GEMs Erwinia amylovora CFBP1430, a genome-scale metabolic model of Erwinia amylovora CFBP1430. It holds 6 reactions and 4 genes.
The model file names no subsystems; reactions are grouped by the subsystem or pathway that their identifiers have in BiGG, VMH, KEGG or MetaCyc, so a group may be only a fragment of its pathway.

- Reduced FMN + O2 + Taurine => Aminoacetaldehyde + FMN + H+ + H2O + Sulfite in the cytosol. FMNH2 dependent monooxygenase, encoded by ssuD.
- Aminoacetaldehyde + H2O + NAD+ => Glycine + 2 H+ + NADH in the cytosol. Aminoacetaldehyde oxidation, encoded by ACFXQC_RS13115.
- 5 H+ + 3 NADPH + Sulfite => 3 H2O + Hydrogen sulfide + 3 NADP+ in the cytosol. Sulfite reductase (NADPH2) (EC 1.8.1.2), encoded by cysJ and cysI.
- 2 Reduced glutathione + Thiosulfate <=> Oxidized glutathione + Hydrogen sulfide + Sulfite in the cytosol. Thiosulfate Reductase (EC 2.8.1.3), no gene assigned.
- 3 H2O + 3 NADP+ + Methanethiol <=> 4 H+ + Methanesulfonate + 3 NADPH in the cytosol. Metanesulfonate reductase  NADPH2 (EC 1.8.2.2), no gene assigned.
- 3 Menaquinol 8 [cytosol] + 2 H+ [periplasm] + Sulfite [periplasm] => 3 Menaquinone 8 [cytosol] + 3 H2O [periplasm] + Hydrogen sulfide [periplasm]. Sulfite reductase (menaquinol) periplasmic, no gene assigned.

Genes: ACFXQC_RS13115, ssuD, cysJ, cysI